Nitrogen metabolism - Terribacillus saccharophilus
KEGG pathway tap00910
Organism: Terribacillus saccharophilus (Prokaryotes > Bacteria > Bacilli > Terribacillus)
Derived from the reference map by orthology, which does not show that the pathway is active here.
Class: Metabolism > Energy metabolism

Reactions:
- Ammonia => L-Glutamine. ATP + L-Glutamate + Ammonia <=> ADP + Orthophosphate + L-Glutamine (R00253, EC 6.3.1.2). Catalysed by glutamine synthetase: GZ22_07315.
- L-Glutamate <=> Ammonia. L-Glutamate + NAD+ + H2O <=> 2-Oxoglutarate + Ammonia + NADH + H+ (R00243, EC 1.4.1.2). Catalysed by glutamate dehydrogenase: GZ22_08510.
- L-Glutamate <=> Ammonia. L-Glutamate + NADP+ + H2O <=> 2-Oxoglutarate + Ammonia + NADPH + H+ (R00248, EC 1.4.1.13). Catalysed by glutamate synthase (NADPH) small chain: GZ22_07815.
- L-Glutamine => L-Glutamate. 2 L-Glutamate + NADP+ <=> L-Glutamine + 2-Oxoglutarate + NADPH + H+ (R00114, EC 1.4.1.13). Catalysed by glutamate synthase (NADPH) small chain: GZ22_07815.
- CO2 => HCO3-. HCO3- + H+ <=> CO2 + H2O (R10092, EC 4.2.1.1). Catalysed by carbonic anhydrase: GZ22_04570; carbonic anhydrase: GZ22_17580.
- 2-Nitropropane => Nitrite. Ethylnitronate + Oxygen + Reduced FMN <=> Acetaldehyde + Nitrite + FMN + H2O (R00025, EC 1.13.12.16). Catalysed by nitronate monooxygenase: GZ22_04140.
